# RNA biosynthesis > transcriptional regulation > NF-Y transcription factor complex > component NF-YA

Organism: Carpinus fangiana
Source: MapMan bin assignment (PLAZA 5.0)

Genes assigned to this bin (5):
- Cfa000820
- Cfa003034
- Cfa010770
- Cfa016844
- Cfa020052

Identifier: 15.5.49.1
Parent bin: RNA biosynthesis > transcriptional regulation > NF-Y transcription factor complex
